UDP-N-acetyl-alpha-D-glucosamine biosynthesis in Streptomyces lasalocidi

Class: Nucleotide-sugar biosynthesis. Proteins placed by automatic annotation (unreviewed entries).

Sub-pathway: UDP-N-acetyl-alpha-D-glucosamine from N-acetyl-alpha-D-glucosamine 1-phosphate
Step 1 of 1: UDP-N-acetylglucosamine diphosphorylase (EC 2.7.7.23); glucosamine-1-phosphate N-acetyltransferase (EC 2.3.1.157). Genes: glmU (E4U91_14490, A0A4U5WL30)
  N-acetyl-alpha-D-glucosamine 1-phosphate + UTP + H(+) = UDP-N-acetyl-alpha-D-glucosamine + diphosphate [RHEA:13509]
  alpha-D-glucosamine 1-phosphate + acetyl-CoA = N-acetyl-alpha-D-glucosamine 1-phosphate + CoA + H(+) [RHEA:13725]
